L-asparagine biosynthesis in Stomoxys calcitrans

Class: Amino-acid biosynthesis. Proteins placed by automatic annotation (unreviewed entries).

Sub-pathway: L-asparagine from L-aspartate (L-Gln route)
Step 1 of 1: asparagine synthase (glutamine-hydrolyzing) (EC 6.3.5.4). Genes: 106089735 (A0A1I8PE46), 106089737 (A0A1I8PV31)
  L-aspartate + L-glutamine + ATP + H2O = L-asparagine + L-glutamate + AMP + diphosphate + H(+) [RHEA:12228]
